# Naphthalene degradation - Pasteurella aerogenes
KEGG pathway paet00626
Organism: Pasteurella aerogenes (Prokaryotes > Bacteria > other Gammaproteobacteria > unclassified Pasteurellaceae)
Derived from the reference map by orthology, which does not show that the pathway is active here.
Class: Metabolism > Xenobiotics biodegradation and metabolism

## Reactions
  1-Hydroxymethylnaphthalene => 1-Naphthaldehyde. 1-Hydroxymethylnaphthalene + NAD+ <=> 1-Naphthaldehyde + NADH + H+ (R06917, EC 1.1.1.1). Catalysed by S-(hydroxymethyl)glutathione dehydrogenase / alcohol dehydrogenase: idnD_2 (NCTC13378_01248); acetaldehyde dehydrogenase / alcohol dehydrogenase: adhE_1 (NCTC13378_01777).
  (2-Naphthyl)methanol => 2-Naphthaldehyde. (2-Naphthyl)methanol + NAD+ <=> 2-Naphthaldehyde + NADH + H+ (R06927, EC 1.1.1.1). Catalysed by S-(hydroxymethyl)glutathione dehydrogenase / alcohol dehydrogenase: idnD_2; acetaldehyde dehydrogenase / alcohol dehydrogenase: adhE_1.
